Organism: Granulicella mallensis MP5ACTX8. Proteins placed by automatic annotation (unreviewed entries).

Sub-pathway: (S)-tetrahydrodipicolinate from L-aspartate
Step 1 of 4: aspartate kinase (EC 2.7.2.4). Genes: AciX8_3691 (G8NZF1)
  L-aspartate + ATP = 4-phospho-L-aspartate + ADP [RHEA:23776]
Step 3 of 4: 4-hydroxy-tetrahydrodipicolinate synthase (EC 4.3.3.7). Genes: dapA (AciX8_3698, G8NZF8)
  L-aspartate 4-semialdehyde + pyruvate = (2S,4S)-4-hydroxy-2,3,4,5-tetrahydrodipicolinate + H2O + H(+) [RHEA:34171]
Step 4 of 4: 4-hydroxy-tetrahydrodipicolinate reductase (EC 1.17.1.8). Genes: dapB (AciX8_3692, G8NZF2)
  (S)-2,3,4,5-tetrahydrodipicolinate + NAD(+) + H2O = (2S,4S)-4-hydroxy-2,3,4,5-tetrahydrodipicolinate + NADH + H(+) [RHEA:35323]
  (S)-2,3,4,5-tetrahydrodipicolinate + NADP(+) + H2O = (2S,4S)-4-hydroxy-2,3,4,5-tetrahydrodipicolinate + NADPH + H(+) [RHEA:35331]

Sub-pathway: DL-2,6-diaminopimelate from LL-2,6-diaminopimelate
Step 1 of 1: diaminopimelate epimerase (EC 5.1.1.7). Genes: dapF (AciX8_2141, G8NUL9)
  (2S,6S)-2,6-diaminopimelate = meso-2,6-diaminopimelate [RHEA:15393]

Sub-pathway: L-lysine from DL-2,6-diaminopimelate
Step 1 of 1: diaminopimelate decarboxylase (EC 4.1.1.20). Genes: lysA (AciX8_3187, G8NT58)
  meso-2,6-diaminopimelate + H(+) = L-lysine + CO2 [RHEA:15101]

Not placed at a step:
Other members. Genes: AciX8_3690 (G8NZF0)

Pathway: L-lysine biosynthesis via DAP pathway (amino-acid biosynthesis) in Granulicella mallensis MP5ACTX8.
